Amino acid metabolism > biosynthesis > serine family > cysteine > O-acetylserine sulfydrylase (OASS)
Setaria italica, MapMan bin assignment (PLAZA 5.0)

Identifier: 4.1.4.2.2
Parent bin: Amino acid metabolism > biosynthesis > serine family > cysteine

Genes assigned to this bin (2):
- Seita.5G064500
- Seita.3G397200
